Valine, leucine and isoleucine degradation - Streptococcus iners
KEGG pathway sins00280
Organism: Streptococcus iners (Prokaryotes > Bacteria > Bacilli > Streptococcus)
The steps and any description are KEGG's general ones. This genome's genes are matched to them by orthology.
Only part of this genome's gene assignments is listed here.
Class: Metabolism > Amino acid metabolism

## Reactions
* Enzyme N6-(dihydrolipoyl)lysine => Enzyme N6-(lipoyl)lysine. Enzyme N6-(dihydrolipoyl)lysine + NAD+ <=> Enzyme N6-(lipoyl)lysine + NADH + H+ (R07618, EC 1.8.1.4). Catalysed by dihydrolipoyl dehydrogenase: lpdA (PW252_09435).
